Clusters of the STRING functional association network
Organism: Prevotella melaninogenica ATCC 25845

Mixed, incl. PD-(D/E)XK endonuclease-like domain superfamily, and Peptidoglycan binding: ADK96503.1, ADK95845.1, ADK95873.1, ADK96528.1, ADK96054.1, ADK96229.1, ADK96033.1, ADK95857.1, ADK95762.1, ADK97479.1, ADK96844.1, ADK97110.1, ADK97240.1, ADK97190.1
Mixed, incl. Peptidoglycan binding, and RNA-DNA hybrid ribonuclease activity: ADK96054.1, ADK96229.1, ADK96033.1, ADK95762.1, ADK97479.1, ADK96844.1, ADK97110.1
PD-(D/E)XK endonuclease-like domain superfamily, and Phosphate acyltransferases: ADK96503.1, ADK95845.1, ADK95857.1, ADK97240.1, ADK97190.1
Peptidoglycan biosynthesis, and Regulation of cell shape: ADK96338.1, ftsZ, ftsA, ADK95214.1, murC, murG, ADK95860.1, murD, mraY, murE, ADK95470.1, ADK96105.1, mraW, mraZ, murA, ADK95384.1, mreC, mreD, ADK96017.1, ADK95962.1, ADK95537.1, ddl, murF, murB, mltG, ADK96937.1, mtgA, ADK96715.1, ADK96565.1, alr
Regulation of cell shape, and Penicillin-binding protein, transpeptidase: ftsZ, ftsA, ADK95214.1, murC, murG, ADK95860.1, murD, mraY, murE, ADK95470.1, ADK96105.1, mraW, mraZ, murA, ADK95384.1, mreC, mreD, ADK96017.1, ADK95962.1, ddl, murF, murB, ADK96937.1, ADK96565.1, alr
Cell shape, and Cell division: ftsZ, ftsA, ADK95214.1, murC, murG, ADK95860.1, murD, mraY, murE, ADK96105.1, mraW, mraZ, murA, ddl, murF, murB, alr
Cell shape, and Septation: ftsZ, ftsA, ADK95214.1, murC, murG, ADK95860.1, murD, mraY, murE, ddl, murF, alr
Mur ligase, C-terminal, and Glycosylation: murC, murG, murD, mraY, murE, murF
Regulation of cell shape: ADK95384.1, mreC, mreD, ADK96017.1, ADK95962.1
Transglycosylase, and Lytic endotransglycosylase activity: ADK96338.1, ADK95537.1, mltG, mtgA, ADK96715.1
Mixed, incl. Endonuclease/exonuclease/phosphatase, and Amidase activity: ADK95539.1, ADK95526.1, ADK96263.1, ADK95854.1, ADK95534.1, ADK95343.1, ADK95965.1, ADK97371.1, ADK97405.1, ADK96941.1, ADK97185.1, ADK97152.1
Mixed, incl. Amidase activity, and rRNA methylation: ADK95539.1, ADK95526.1, ADK96263.1, ADK95534.1, ADK95343.1, ADK95965.1
Endonuclease/exonuclease/phosphatase, and Mismatch base pair DNA N-glycosylase activity: ADK95854.1, ADK97371.1, ADK97405.1, ADK96941.1, ADK97185.1
Mixed, incl. K Homology domain, type 1, and Domain of unknown function DUF6377: ADK96243.1, ADK95387.1, ADK96214.1, ADK95790.1, ADK95643.1, rny, ADK95453.1, ADK97015.1
Mixed, incl. Spi protease inhibitor, and Heme binding: ADK95207.1, ADK96416.1, ADK95798.1, ADK96378.1, ADK96169.1, ADK95248.1, ADK95676.1, ADK95993.1, ADK95945.1, ADK96154.1, ADK96029.1, ADK95761.1, ADK97243.1, ADK97362.1, cah, ADK97438.1, ysxC, ADK97434.1, ADK96922.1, ADK96999.1, ADK97202.1, ADK96833.1, ADK97189.1, ADK96765.1
Mixed, incl. Spi protease inhibitor, and Heme binding: ADK95207.1, ADK96416.1, ADK95798.1, ADK96378.1, ADK96169.1, ADK95248.1, ADK95676.1, ADK95993.1, ADK97243.1, ADK97362.1, ADK96999.1, ADK97202.1, ADK96833.1, ADK97189.1, ADK96765.1
Mixed, incl. Peptidase C10 family, and Heme binding: ADK95248.1, ADK95676.1, ADK95993.1, ADK96999.1, ADK97202.1, ADK96833.1, ADK97189.1, ADK96765.1
Redoxin, and Immunoglobulin-like fold: ADK95207.1, ADK96416.1, ADK95798.1, ADK96378.1, ADK96169.1
Mixed, incl. Septation, and Gfo/Idh/MocA-like oxidoreductase, C-terminal: cah, ADK97438.1, ysxC, ADK97434.1, ADK96922.1
Mixed, incl. Signal transduction, and Transcription regulation: ADK96302.1, rpoN, ADK95433.1, ADK95578.1, ADK96037.1, ADK95570.1, ADK96227.1, ADK95458.1, ADK95283.1, ADK96274.1, ADK96392.1, ADK96056.1, ADK95217.1, ADK95332.1, ADK96167.1, ADK95252.1, ADK95373.1, ADK95830.1, ADK96450.1, ADK96363.1, ADK95357.1, ADK95900.1, ADK96083.1, ADK95333.1, ADK96521.1, ADK97167.1, ADK96991.1, ADK97486.1, ADK97316.1, ADK97081.1, ADK97304.1, ADK97428.1, ADK97291.1, ADK96665.1, rprY, ADK96838.1, ADK96745.1, ADK97430.1, ADK97055.1, ADK97068.1
Mixed, incl. Signal transduction, and Transcription regulation: ADK96302.1, rpoN, ADK95433.1, ADK95578.1, ADK96037.1, ADK95570.1, ADK96227.1, ADK95458.1, ADK95283.1, ADK96274.1, ADK96392.1, ADK95373.1, ADK95830.1, ADK96450.1, ADK96363.1, ADK95357.1, ADK95900.1, ADK96083.1, ADK95333.1, ADK96521.1, ADK97167.1, ADK96991.1, ADK97486.1, ADK97316.1, ADK97081.1, ADK97304.1, ADK97428.1, ADK97291.1, ADK96665.1, rprY, ADK96838.1, ADK96745.1, ADK97430.1, ADK97055.1, ADK97068.1
Mixed, incl. Signal transduction, and Transcription regulation: ADK96302.1, rpoN, ADK95433.1, ADK95578.1, ADK96037.1, ADK95570.1, ADK96227.1, ADK95458.1, ADK95283.1, ADK96274.1, ADK96392.1, ADK95373.1, ADK95830.1, ADK96450.1, ADK96363.1, ADK95333.1, ADK96521.1, ADK97167.1, ADK96991.1, ADK97486.1, ADK97316.1, ADK97081.1, ADK97304.1, ADK97428.1, rprY, ADK96838.1, ADK96745.1, ADK97430.1, ADK97055.1, ADK97068.1
Mixed, incl. Signal transduction, and LacI-type HTH domain: ADK96302.1, rpoN, ADK95433.1, ADK95578.1, ADK96037.1, ADK95570.1, ADK96227.1, ADK96392.1, ADK95830.1, ADK96450.1, ADK96363.1, ADK95333.1, ADK97167.1, ADK96991.1, ADK97486.1, ADK97316.1, ADK97081.1, ADK97304.1, ADK97428.1, rprY, ADK96838.1, ADK96745.1, ADK97430.1, ADK97055.1, ADK97068.1
Mixed, incl. Histidine kinase/HSP90-like ATPase, and LacI-type HTH domain: ADK96302.1, rpoN, ADK95433.1, ADK95578.1, ADK96037.1, ADK95570.1, ADK96392.1, ADK96363.1, ADK95333.1, ADK97167.1, ADK96991.1, ADK97081.1, ADK97304.1, ADK97428.1, rprY, ADK96838.1, ADK96745.1, ADK97430.1, ADK97055.1, ADK97068.1
Mixed, incl. Histidine kinase domain, and LacI-type HTH domain: ADK95578.1, ADK96037.1, ADK95570.1, ADK96363.1, ADK97167.1, ADK96991.1, rprY, ADK96838.1, ADK96745.1, ADK97430.1, ADK97055.1, ADK97068.1
Histidine kinase domain, and Type I restriction modification DNA specificity domain superfamily: ADK96037.1, ADK96363.1, ADK97167.1, ADK96991.1, ADK97068.1
Mixed, incl. Exoribonuclease activity, and Positive regulation of cellular process: ADK96302.1, rpoN, ADK95433.1, ADK96392.1, ADK95333.1
Helix_turn_helix, Lux Regulon, and Protein dephosphorylation: ADK96227.1, ADK95830.1, ADK96450.1, ADK97486.1, ADK97316.1
Mixed, incl. DNA helicase Pif1-like, and Cupin domain: ADK95458.1, ADK95283.1, ADK96274.1, ADK95373.1, ADK96521.1
Mixed, incl. Ferric-uptake regulator, C-terminal domain, and Endonuclease/Exonuclease/phosphatase family: ADK95357.1, ADK95900.1, ADK96083.1, ADK97291.1, ADK96665.1
Mixed, incl. Macromolecule localization, and Porin activity: ADK96027.1, ADK95700.1, ADK95445.1, ADK95757.1, ADK95611.1, ADK95928.1, ADK95496.1, ADK96337.1, ADK95612.1, ADK95242.1, ADK96479.1, ADK96220.1, ADK96282.1, ADK95426.1, ADK95903.1, ADK96305.1, ADK95668.1, ADK95811.1, rlmN, pdxA, ADK96209.1, ADK96072.1, ADK95259.1, ADK95902.1, ADK95888.1, ADK95713.1, ADK95667.1, ADK95540.1, ADK96409.1, ADK95599.1, ADK95471.1, ADK96244.1, ADK96353.1, ADK95452.1, ADK95712.1, ADK95317.1, ADK95772.1, ADK95272.1, ADK97104.1, ADK96988.1, ADK96903.1, ADK97014.1, ADK97417.1, ADK96585.1, ADK97328.1, ADK97112.1, ADK97208.1, ADK97117.1, prmA, ADK96811.1, ADK96879.1, ADK97238.1, ADK96910.1, ADK97051.1, ADK97033.1, yfiO, ADK97217.1, ADK97279.1
Taxis, and ATPase, AAA-type, core: ADK96056.1, ADK95217.1, ADK95332.1, ADK96167.1, ADK95252.1
Mixed, incl. Oxidoreductase activity, acting on a sulfur group of donors, and Iron ion binding: ADK95499.1, ADK95291.1, trxA, ADK96439.1, ADK95437.1, ADK95218.1, ADK96285.1, trxA-2, ADK95638.1, ftnA, ADK95625.1, dps, ahpC, ahpF, ADK97289.1, msrB, trxB, ADK97359.1, ADK96743.1, ADK96930.1, ADK97233.1, ADK96927.1, arsB, ADK97311.1, ADK97452.1, ADK96546.1, ADK96681.1, ADK96855.1, ADK96857.1, ADK97092.1, ADK97119.1
Mixed, incl. Oxidoreductase activity, acting on a sulfur group of donors, and Iron ion binding: ADK95499.1, ADK95291.1, trxA, trxA-2, ADK95638.1, ftnA, dps, ahpC, ahpF, ADK97289.1, msrB, trxB, ADK97359.1, ADK96743.1, arsB, ADK97311.1, ADK97452.1, ADK96546.1, ADK96681.1, ADK96855.1, ADK96857.1, ADK97092.1, ADK97119.1
Mixed, incl. Redox-active center, and Ferritin-like: ADK95499.1, trxA, trxA-2, ADK95638.1, ftnA, dps, ahpC, ahpF, ADK97289.1, trxB, ADK97359.1, ADK96743.1, ADK97119.1
Redox-active center: trxA, dps, ahpC, ahpF, trxB
Mixed, incl. Macromolecule localization, and Bacterial DNA-binding protein: ADK96027.1, ADK95700.1, ADK95611.1, ADK95496.1, ADK95612.1, ADK96479.1, ADK96220.1, ADK96282.1, ADK95426.1, ADK95903.1, ADK96305.1, ADK95668.1, ADK95811.1, rlmN, pdxA, ADK96209.1, ADK96072.1, ADK95259.1, ADK95902.1, ADK95888.1, ADK95713.1, ADK95667.1, ADK95540.1, ADK96409.1, ADK95599.1, ADK95471.1, ADK96244.1, ADK96353.1, ADK95452.1, ADK95712.1, ADK95317.1, ADK95772.1, ADK95272.1, ADK97104.1, ADK96988.1, ADK97014.1, ADK97417.1, ADK96585.1, ADK97328.1, ADK97112.1, ADK97208.1, ADK97117.1, prmA, ADK96811.1, ADK96879.1, ADK97238.1, ADK96910.1, ADK97051.1, ADK97033.1, yfiO, ADK97279.1
Rubredoxin-like domain, and Ferric iron binding: ADK95499.1, ftnA, ADK97359.1, ADK96743.1, ADK97119.1
Mixed, incl. Macromolecule localization, and Bacterial DNA-binding protein: ADK96027.1, ADK95700.1, ADK95611.1, ADK95496.1, ADK95612.1, ADK96479.1, ADK95426.1, ADK95903.1, ADK96305.1, ADK95668.1, ADK95811.1, ADK95902.1, ADK95888.1, ADK95713.1, ADK95667.1, ADK95540.1, ADK96409.1, ADK95599.1, ADK95471.1, ADK96244.1, ADK96353.1, ADK95452.1, ADK95712.1, ADK95317.1, ADK95772.1, ADK95272.1, ADK97104.1, ADK96988.1, ADK97014.1, ADK97417.1, ADK96585.1, ADK97328.1, ADK97112.1, ADK97208.1, ADK97117.1, prmA, ADK96811.1, ADK96879.1, ADK97238.1, ADK96910.1, ADK97051.1, ADK97033.1, yfiO, ADK97279.1
Mixed, incl. Cytochrome C biogenesis protein transmembrane region, and Inorganic anion transport: ADK95291.1, msrB, arsB, ADK97311.1, ADK97452.1, ADK96546.1, ADK96681.1, ADK96855.1, ADK96857.1, ADK97092.1
